Glycine, serine and threonine metabolism - Mycoplasma cavipharyngis
KEGG pathway mcag00260
Organism: Mycoplasma cavipharyngis (Prokaryotes > Bacteria > Mycoplasmatota > Mycoplasmoides)
Derived from the reference map by orthology, which does not show that the pathway is active here.
Class: Metabolism > Amino acid metabolism

## Reactions
* Glycine <=> L-Serine. 5,10-Methylenetetrahydrofolate + Glycine + H2O <=> Tetrahydrofolate + L-Serine (R00945, EC 2.1.2.1). Catalysed by glycine hydroxymethyltransferase: MCAV_06540.
* Dihydrolipoylprotein => Lipoylprotein. Dihydrolipoylprotein + NAD+ <=> Lipoylprotein + NADH + H+ (R03815, EC 1.8.1.4). Catalysed by dihydrolipoyl dehydrogenase: MCAV_02060.
* 2-Phospho-D-glycerate <=> 3-Phospho-D-glycerate (R01518, EC 5.4.2.12). Catalysed by 2,3-bisphosphoglycerate-independent phosphoglycerate mutase: MCAV_01850.
